# Quorum sensing - Veillonella orientalis
KEGG pathway vor02024
Organism: Veillonella orientalis (Prokaryotes > Bacteria > other Bacillota > Veillonella)
The steps and any description are KEGG's general ones. This genome's genes are matched to them by orthology.
Class: Cellular Processes > Cellular community - prokaryotes

Genes
trpE (VEIS_01500): (GenBank) anthranilate synthase component 1 [K01657; EC 4.1.3.27]
VEIS_01510: hypothetical protein [K01658; EC 4.1.3.27]
VEIS_11600: branched-chain amino acid ABC transporter substrate-binding protein [K01999]
VEIS_11590: branched-chain amino acid ABC transporter permease [K01997]
VEIS_11580: branched-chain amino acid ABC transporter permease [K01998]
VEIS_11570: ABC transporter ATP-binding protein [K01995]
VEIS_11560: ABC transporter ATP-binding protein [K01996]
ribD (VEIS_07030): (GenBank) riboflavin biosynthesis protein RibD [K11752; EC 3.5.4.26, 1.1.1.193]
dppE (VEIS_13340): (GenBank) dipeptide-binding protein DppE [K15580]
oppB (VEIS_13390): (GenBank) oligopeptide transport system permease protein OppB [K15581]
VEIS_13380: peptide ABC transporter permease [K15582]
VEIS_13370: ABC transporter ATP-binding protein [K15583]
appF (VEIS_13360): (GenBank) oligopeptide transport ATP-binding protein AppF [K10823]
VEIS_00690: diguanylate phosphodiesterase [K02035]
VEIS_15450: diguanylate phosphodiesterase [K02035]
VEIS_15480: diguanylate phosphodiesterase [K02035]
VEIS_00670: peptide ABC transporter permease [K02033]
VEIS_15500: peptide ABC transporter permease [K02033]
VEIS_00680: peptide ABC transporter permease [K02034]
VEIS_15490: peptide ABC transporter permease [K02034]
VEIS_00700: hypothetical protein [K02031]
VEIS_15470: ABC transporter ATP-binding protein [K02031]
VEIS_00710: peptide ABC transporter ATP-binding protein [K02032]
VEIS_15460: hypothetical protein [K02032]
VEIS_18810: membrane protein [K03217]
VEIS_14920: hypothetical protein [K03073]
VEIS_07570: hypothetical protein [K03075]
secY (VEIS_14550): (GenBank) protein translocase subunit SecY [K03076]
VEIS_12270: hypothetical protein [K03210]
VEIS_05490: protein translocase subunit SecA [K03070; EC 7.4.2.8]
VEIS_11140: signal recognition particle-docking protein FtsY [K03110]
ffh (VEIS_12480): (GenBank) signal recognition particle protein [K03106; EC 3.6.5.4]
